EMBL GEMs Flavobacterium hydatis DSM 2063: Nucleotide Salvage Pathway
Organism: Flavobacterium hydatis DSM 2063
88 reactions and 43 genes.
The model file names no subsystems; reactions are grouped by the subsystem or pathway that their identifiers have in BiGG, VMH, KEGG or MetaCyc, so a group may be only a fragment of its pathway.

reaction | equation | compartment | EC | gene rule | PMID
ADK1: Adenylate kinase | AMP + ATP <-> 2 ADP | cytosol | 2.7.4.3 | WP_035619675.1 | -
ADK3: Adentylate kinase (GTP) | AMP + GTP <-> ADP + GDP | cytosol | 2.7.4.4 | WP_035617693.1 or WP_035619675.1 | -
AP4AS: Ap4A synthetase | 2 ATP + H+ -> P1,P4-Bis(5'-adenosyl) tetraphosphate + Diphosphate | cytosol | 2.7.7 | WP_035619250.1 | -
AP4AH: Ap4A hydrolase | P1,P4-Bis(5'-adenosyl) tetraphosphate + H2O -> 2 ADP + 2 H+ | cytosol | 3.6.1.41 | - | -
ATPHs: ATP amine hydrolysis (spontaneous) | ATP + H+ + H2O -> ITP + Ammonium | cytosol | 3.5.4.18 | none (spontaneous) | -
ADK4: Adentylate kinase (ITP) | AMP + ITP <-> ADP + IDP | cytosol | - | WP_035619675.1 | -
NTP10: Nucleoside-triphosphatase (ITP) | H2O + ITP -> H+ + IDP + Phosphate | cytosol | 3.6.1.5 | WP_035617261.1 | -
NTPP9: Nucleoside triphosphate pyrophosphorylase (itp) | H2O + ITP -> H+ + IMP + Diphosphate | cytosol | 3.6.1.8 | WP_035621251.1 | -
NTD11: 5'-nucleotidase (IMP) | H2O + IMP -> Inosine + Phosphate | cytosol | 3.1.3.5 | WP_035620878.1 or WP_035621725.1 | -
PUNP5: Purine-nucleoside phosphorylase (Inosine) | Inosine + Phosphate <-> Hypoxanthine + Alpha-D-Ribose 1-phosphate | cytosol | 2.4.2.15 | WP_035627756.1 | -
HXPRT: Hypoxanthine phosphoribosyltransferase (Hypoxanthine) | Hypoxanthine + 5-Phospho-alpha-D-ribose 1-diphosphate -> IMP + Diphosphate | cytosol | 2.4.2.8 | WP_035619676.1 | -
PUNP6: Purine-nucleoside phosphorylase (Deoxyinosine) | Deoxyinosine + Phosphate <-> 2-Deoxy-D-ribose 1-phosphate + Hypoxanthine | cytosol | 2.4.2.4 | WP_035627756.1 | -
DURIPP: Deoxyuridine phosphorylase | Deoxyuridine + Phosphate <-> 2-Deoxy-D-ribose 1-phosphate + Uracil | cytosol | 2.4.2.4 | WP_035627756.1 | -
PUNP2: Purine-nucleoside phosphorylase (Deoxyadenosine) | Deoxyadenosine + Phosphate <-> 2-Deoxy-D-ribose 1-phosphate + Adenine | cytosol | 2.4.2.1 | WP_035627756.1 | -
PUNP4: Purine-nucleoside phosphorylase (Deoxyguanosine) | Deoxyguanosine + Phosphate <-> 2-Deoxy-D-ribose 1-phosphate + Guanine | cytosol | 2.4.2.4 | WP_035627756.1 | -
GUAPRT: Guanine phosphoribosyltransferase | Guanine + 5-Phospho-alpha-D-ribose 1-diphosphate -> GMP + Diphosphate | cytosol | 2.4.2.8 | WP_035619676.1 | -
GK1: Guanylate kinase (GMP:ATP) | ATP + GMP <-> ADP + GDP | cytosol | 2.7.4.8 | WP_035617693.1 | -
NTD9: 5'-nucleotidase (GMP) | GMP + H2O -> Guanosine + Phosphate | cytosol | 3.1.3.5 | WP_035620877.1 or WP_035620878.1 or WP_035621725.1 | -
PUNP3: Purine-nucleoside phosphorylase (Guanosine) | Guanosine + Phosphate <-> Guanine + Alpha-D-Ribose 1-phosphate | cytosol | 2.4.2.15 | WP_035627756.1 | -
PUNP1: Purine-nucleoside phosphorylase (Adenosine) | Adenosine + Phosphate <-> Adenine + Alpha-D-Ribose 1-phosphate | cytosol | 2.4.2.1 | WP_035627756.1 | -
ADPT: Adenine phosphoribosyltransferase | Adenine + 5-Phospho-alpha-D-ribose 1-diphosphate -> AMP + Diphosphate | cytosol | 2.4.2.8 | WP_035624207.1 | -
PUNP7: Purine-nucleoside phosphorylase (Xanthosine) | Phosphate + Xanthosine <-> Alpha-D-Ribose 1-phosphate + Xanthine | cytosol | 2.4.2.1 | WP_035627756.1 | -
UPPRT: Uracil phosphoribosyltransferase | 5-Phospho-alpha-D-ribose 1-diphosphate + Uracil -> Diphosphate + UMP | cytosol | 2.4.2.9 | WP_035620179.1 or WP_035620405.1 or WP_035628714.1 | -
NTD2: 5'-nucleotidase (UMP) | H2O + UMP -> Phosphate + Uridine | cytosol | 3.1.3.5 | WP_035619661.1 or WP_035620877.1 or WP_035620878.1 or WP_035621725.1 | -
URIK1: Uridine kinase  ATPUridine | ATP + Uridine -> ADP + H+ + UMP | cytosol | 2.7.1.48 | WP_035622546.1 | -
UMPK: UMP kinase | ATP + UMP <-> ADP + UDP | cytosol | 2.7.4.4 | WP_035617376.1 or WP_035627275.1 | -
URIK2: Uridine kinase (GTP:Uridine) | GTP + Uridine -> GDP + H+ + UMP | cytosol | 2.7.1.48 | WP_035622546.1 | -
CMPN: CMP nucleosidase | CMP + H2O -> Cytosine + Alpha-D-Ribose 5-phosphate | cytosol | 3.2.2.10 | - | -
CSND: Cytosine deaminase | Cytosine + H+ + H2O -> Ammonium + Uracil | cytosol | 3.5.4.1 | WP_035619778.1 or WP_035627886.1 | -
CYTK1: Cytidylate kinase (CMP) | ATP + CMP <-> ADP + CDP | cytosol | 2.7.4.25 | WP_035617376.1 or WP_035627275.1 | -
NDPK3: Nucleoside-diphosphate kinase (ATP:CDP) | ATP + CDP <-> ADP + CTP | cytosol | 2.7.4.6 | WP_035625955.1 | -
NTP5: Nucleoside-triphosphatase (CTP) | CTP + H2O -> CDP + H+ + Phosphate | cytosol | 3.6.1.5 | WP_035617261.1 | -
PYK4: Pyruvate kinase(4) | CDP + H+ + Phosphoenolpyruvate -> CTP + Pyruvate | cytosol | 2.7.1.40 | WP_035620036.1 | -
NTPP4: Nucleoside triphosphate pyrophosphorylase (ctp) | CTP + H2O -> CMP + H+ + Diphosphate | cytosol | 3.6.1.8 | WP_035621251.1 | -
RNDR3: Ribonucleoside-diphosphate reductase (CDP) | CDP + Reduced thioredoxin -> DCDP + H2O + Oxidized thioredoxin | cytosol | 1.17.4.1 | WP_035621938.1 or WP_035626704.1 or (WP_035617282.1 and WP_035617284.1) or (WP_035617282.1 and WP_035617284.1 and WP_035624804.1) | -
CYTK2: Cytidylate kinase (dCMP) | ATP + DCMP <-> ADP + DCDP | cytosol | 2.7.4.25 | WP_035617376.1 or WP_035627275.1 | -
NDPK7: Nucleoside-diphosphate kinase (ATP:dCDP) | ATP + DCDP <-> ADP + DCTP | cytosol | 2.7.4.6 | WP_035625955.1 | -
NTPP3: Nucleoside triphosphate pyrophosphorylase (dctp) | DCTP + H2O -> DCMP + H+ + Diphosphate | cytosol | 3.6.1.65 | WP_035621251.1 | -
NTD3: 5'-nucleotidase (dCMP) | DCMP + H2O -> Deoxycytidine + Phosphate | cytosol | 3.1.3.89 | WP_035620877.1 or WP_035621725.1 | -
DCYTD: Deoxycytidine deaminase | Deoxycytidine + H+ + H2O -> Deoxyuridine + Ammonium | cytosol | 3.5.4.5 | WP_035623787.1 | -
DURIK1: Deoxyuridine kinase (ATP:Deoxyuridine) | ATP + Deoxyuridine -> ADP + DUMP + H+ | cytosol | 2.7.1.21 | WP_035617428.1 | -
NTD1: 5'-nucleotidase (dUMP) | DUMP + H2O -> Deoxyuridine + Phosphate | cytosol | 3.1.3.89 | WP_035619661.1 or WP_035620877.1 or WP_035621725.1 | -
TMDS: Thymidylate synthase | DUMP + 5,10-Methylenetetrahydrofolate -> 7,8-Dihydrofolate + DTMP | cytosol | 2.1.1.45 | WP_035621691.1 | -
DTMPK: DTMP kinase | ATP + DTMP <-> ADP + DTDP | cytosol | 2.7.4.9 | - | -
NDPK4: Nucleoside-diphosphate kinase (ATP:dTDP) | ATP + DTDP <-> ADP + DTTP | cytosol | 2.7.4.6 | WP_035625955.1 | -
NTPP7: Nucleoside triphosphate pyrophosphorylase (dttp) | DTTP + H2O -> DTMP + H+ + Diphosphate | cytosol | 3.6.1.19 | WP_035621251.1 | -
NTD5: 5'-nucleotidase (dTMP) | DTMP + H2O -> Phosphate + Thymidine | cytosol | 3.1.3.89 | WP_035619661.1 or WP_035620877.1 or WP_035621725.1 | -
TMDK1: Thymidine kinase (ATP:thymidine) | ATP + Thymidine -> ADP + DTMP + H+ | cytosol | 2.7.1.21 | WP_035617428.1 | -
URIDK2r: Uridylate kinase (dUMP) | ATP + DUMP <-> ADP + DUDP | cytosol | 2.7.4.9 | WP_035627275.1 | -
NDPK6: Nucleoside-diphosphate kinase (ATP:dUDP) | ATP + DUDP <-> ADP + DUTP | cytosol | 2.7.4.6 | WP_035625955.1 | -
DUTPDP: DUTP diphosphatase | DUTP + H2O -> DUMP + H+ + Diphosphate | cytosol | 3.6.1.23 | WP_035620141.1 | -
DGUNC: Diguanylate cyclase | 2 GTP -> 2 Diphosphate + Cyclic diguanosine monophosphate | cytosol | - | WP_035618900.1 or WP_035622431.1 or WP_035622584.1 or WP_035624060.1 or WP_035624817.1 | -
GTPHs: GTP amine hydrolysis (spontaneous) | GTP + H+ + H2O -> Ammonium + XTP | cytosol | - | none (spontaneous) | -
NTPP11: Nucleoside triphosphate pyrophosphorylase (xtp) | H2O + XTP -> H+ + Diphosphate + Xanthosine 5'-phosphate | cytosol | 3.6.1.66 | WP_035623127.1 | -
NTD10: 5'-nucleotidase (XMP) | H2O + Xanthosine 5'-phosphate -> Phosphate + Xanthosine | cytosol | 3.1.3.5 | WP_035620877.1 or WP_035620878.1 or WP_035621725.1 | -
LDGUNPD: Linear diguanylate phosphodiesterase | H2O + 5-Phosphoguanylyl(3->5)guanosine -> 2 GMP + H+ | cytosol | - | - | -
NDPK1: Nucleoside-diphosphate kinase (ATP:GDP) | ATP + GDP <-> ADP + GTP | cytosol | 2.7.4.6 | WP_035625955.1 | -
NDPK2: Nucleoside-diphosphate kinase (ATP:UDP) | ATP + UDP <-> ADP + UTP | cytosol | 2.7.4.6 | WP_035625955.1 | -
NTPP8: Nucleoside triphosphate pyrophosphorylase (utp) | H2O + UTP -> H+ + Diphosphate + UMP | cytosol | 3.6.1.8 | WP_035621251.1 | -
NNATr: Nicotinate-nucleotide adenylyltransferase | ATP + H+ + Nicotinate D-ribonucleotide <-> Deamino-NAD+ + Diphosphate | cytosol | 2.7.7.18 | WP_035617697.1 | -
NTD4: 5'-nucleotidase (CMP) | CMP + H2O -> Cytidine + Phosphate | cytosol | 3.1.3.91 | WP_035620877.1 or WP_035620878.1 or WP_035621725.1 | -
CYTD: Cytidine deaminase | Cytidine + H+ + H2O -> Ammonium + Uridine | cytosol | 3.5.4.5 | WP_035623787.1 | -
CYTDK1: ATP:cytidine 5'-phosphotransferase | ATP + Cytidine -> ADP + CMP + H+ | cytosol | 2.7.1.48 | WP_035622546.1 | -
CYTDK2: Cytidine kinase (GTP) | Cytidine + GTP -> CMP + GDP + H+ | cytosol | 2.7.1.48 | WP_035622546.1 | -
NTD7: 5'-nucleotidase (AMP) | AMP + H2O -> Adenosine + Phosphate | cytosol | 3.1.3.5 | WP_035620877.1 or WP_035620878.1 or WP_035621725.1 | -
ADA: Adenosine deaminase | Adenosine + H+ + H2O -> Inosine + Ammonium | cytosol | 3.5.4.4 | WP_035628750.1 | -
ADNK1: Adenosine kinase | Adenosine + ATP -> ADP + AMP + H+ | cytosol | 2.7.1.74 | WP_035619849.1 or WP_035620015.1 | -
NTP3: Nucleoside-triphosphatase (GTP) | GTP + H2O -> GDP + H+ + Phosphate | cytosol | 3.6.5.6 | WP_035617261.1 | -
NTPP2: Nucleoside triphosphate pyrophosphorylase (gtp) | GTP + H2O -> GMP + H+ + Diphosphate | cytosol | 3.6.1.8 | WP_035621251.1 | -
NTPP6: Nucleoside triphosphate pyrophosphorylase (atp) | ATP + H2O -> AMP + H+ + Diphosphate | cytosol | 3.6.1.8 | WP_035621251.1 | -
PYK2: Pyruvate kinase(2) | H+ + Phosphoenolpyruvate + UDP -> Pyruvate + UTP | cytosol | 2.7.1.40 | WP_035620036.1 | -
PYK3: Pyruvate kinase(3) | GDP + H+ + Phosphoenolpyruvate -> GTP + Pyruvate | cytosol | 2.7.1.40 | WP_035620036.1 | -
RNDR1: Ribonucleoside-diphosphate reductase (ADP) | ADP + Reduced thioredoxin -> DADP + H2O + Oxidized thioredoxin | cytosol | 1.17.4.1 | WP_035621938.1 or WP_035626704.1 or (WP_035617282.1 and WP_035617284.1) or (WP_035617282.1 and WP_035617284.1 and WP_035624804.1) | -
DADK: Deoxyadenylate kinase | ATP + DAMP <-> ADP + DADP | cytosol | 2.7.4.3 | WP_035619675.1 or WP_035621039.1 | -
NDPK8: Nucleoside-diphosphate kinase (ATP:dADP) | ATP + DADP <-> ADP + DATP | cytosol | 2.7.4.6 | WP_035625955.1 | -
DATPHs: DATP amine hydrolysis (spontaneous) | DATP + H+ + H2O -> DITP + Ammonium | cytosol | - | none (spontaneous) | -
NTPP10: Nucleoside triphosphate pyrophosphorylase (ditp) | DITP + H2O -> DIMP + H+ + Diphosphate | cytosol | 3.6.1.66 | WP_035621251.1 or WP_035623127.1 | -
NTD12: 5'-nucleotidase (dIMP) | DIMP + H2O -> Deoxyinosine + Phosphate | cytosol | - | WP_035621725.1 | -
NTPP5: Nucleoside triphosphate pyrophosphorylase (datp) | DATP + H2O -> DAMP + H+ + Diphosphate | cytosol | 3.6.1.19 | WP_035621251.1 | -
NTD6: 5'-nucleotidase (dAMP) | DAMP + H2O -> Deoxyadenosine + Phosphate | cytosol | 3.1.3.89 | WP_035620877.1 or WP_035621725.1 | -
DADA: Deoxyadenosine deaminase | Deoxyadenosine + H+ + H2O -> Deoxyinosine + Ammonium | cytosol | 3.5.4.4 | WP_035628750.1 | -
RNDR2: Ribonucleoside-diphosphate reductase (GDP) | GDP + Reduced thioredoxin -> DGDP + H2O + Oxidized thioredoxin | cytosol | 1.17.4.1 | WP_035621938.1 or WP_035626704.1 or (WP_035617282.1 and WP_035617284.1) or (WP_035617282.1 and WP_035617284.1 and WP_035624804.1) | -
DGK1: Deoxyguanylate kinase (dGMP:ATP) | ATP + DGMP <-> ADP + DGDP | cytosol | 2.7.4.8 | WP_035617693.1 | -
NDPK5: Nucleoside-diphosphate kinase (ATP:dGDP) | ATP + DGDP <-> ADP + DGTP | cytosol | 2.7.4.6 | WP_035625955.1 | -
NTPP1: Nucleoside triphosphate pyrophosphorylase (dgtp) | DGTP + H2O -> DGMP + H+ + Diphosphate | cytosol | 3.6.1.19 | WP_035621251.1 | -
NTD8: 5'-nucleotidase (dGMP) | DGMP + H2O -> Deoxyguanosine + Phosphate | cytosol | 3.1.3.89 | WP_035620877.1 or WP_035621725.1 | -
NTPTP1: Nucleoside triphosphate tripolyhydrolase | DGTP + H2O -> Deoxyguanosine + Inorganic triphosphate | cytosol | 3.1.5.1 | WP_035619781.1 | -
RNDR4: Ribonucleoside-diphosphate reductase (UDP) | Reduced thioredoxin + UDP -> DUDP + H2O + Oxidized thioredoxin | cytosol | 1.17.4.1 | WP_035621938.1 or WP_035626704.1 or (WP_035617282.1 and WP_035617284.1) or (WP_035617282.1 and WP_035617284.1 and WP_035624804.1) | -